Organism: Sphingomonas panacisoli. Proteins placed by automatic annotation (unreviewed entries).

Sub-pathway: FAD from FMN
Step 1 of 1: FAD synthase (EC 2.7.7.2); riboflavin kinase (EC 2.7.1.26). Genes: FPZ24_12450 (A0A5B8LKS8)
  FMN + ATP + H(+) = FAD + diphosphate [RHEA:17237]
  riboflavin + ATP = FMN + ADP + H(+) [RHEA:14357]

Pathway: FAD biosynthesis (cofactor biosynthesis) in Sphingomonas panacisoli.
